One subsystem of Path2Models BMID000000141970, a genome-scale metabolic model of Cryptosporidium hominis TU502: 1 reaction.
The model assigns no subsystems; reactions are grouped by the KEGG pathway of their KEGG reaction, so a group may be only a fragment of its pathway. Arrows are two-way because the pipeline did not curate directions.

1. R05146, EC 2.3.1.-
   (KDO)2-(lauroyl)-lipid IVA + holo-[acyl-carrier protein] ⇌ a dodecanoyl-[acp] + (KDO)2-lipid IVA  (intracellular)
   KEGG R05146

Subsystem: Lipopolysaccharide biosynthesis